L-tryptophan biosynthesis in Leptospira alexanderi serovar Manhao 3 str. L 60

Class: Amino-acid biosynthesis. Proteins placed by automatic annotation (unreviewed entries).

Sub-pathway: L-tryptophan from chorismate
Step 2 of 5: anthranilate phosphoribosyltransferase (EC 2.4.2.18). Genes: trpD (LEP1GSC062_0723, V6IFT0)
  N-(5-phospho-beta-D-ribosyl)anthranilate + diphosphate = 5-phospho-alpha-D-ribose 1-diphosphate + anthranilate [RHEA:11768]
Step 3 of 5: phosphoribosylanthranilate isomerase (EC 5.3.1.24). Genes: trpF (LEP1GSC062_3695, V6HZT9)
  N-(5-phospho-beta-D-ribosyl)anthranilate = 1-(2-carboxyphenylamino)-1-deoxy-D-ribulose 5-phosphate [RHEA:21540]
Step 4 of 5: indole-3-glycerol-phosphate synthase (EC 4.1.1.48). Genes: trpC (LEP1GSC062_4142, V6HY00)
  1-(2-carboxyphenylamino)-1-deoxy-D-ribulose 5-phosphate + H(+) = (1S,2R)-1-C-(indol-3-yl)glycerol 3-phosphate + CO2 + H2O [RHEA:23476]
Step 5 of 5: tryptophan synthase (EC 4.2.1.20). Genes: trpA (LEP1GSC062_1051, V6IEG8), trpB (LEP1GSC062_1050, V6IES2)
  (1S,2R)-1-C-(indol-3-yl)glycerol 3-phosphate + L-serine = D-glyceraldehyde 3-phosphate + L-tryptophan + H2O [RHEA:10532]
